Proteasomal Pup-dependent pathway in Mycolicibacterium canariasense

Class: Protein degradation. Proteins placed by automatic annotation (unreviewed entries).

Other members. Genes: prcA (RMCC_3018, A0A100WCM3), pafA (RMCC_3010, A0A100WCM8), RMCC_3021 (A0A100WDC0), pup (RMCC_3020, A0A100WDN5), prcB (RMCC_3019, A0A100WDW0)
